Lipoprotein biosynthesis (diacylglyceryl transfer) in Nitrosomonas halophila

Class: Protein modification. Proteins placed by automatic annotation (unreviewed entries).

Member: phosphatidylglycerol--prolipoprotein diacylglyceryl transferase (EC 2.5.1.145). Genes: lgt (SAMN05421881_101450, A0A1H3GBF1)
  L-cysteinyl-[prolipoprotein] + a 1,2-diacyl-sn-glycero-3-phospho-(1'-sn-glycerol) = an S-1,2-diacyl-sn-glyceryl-L-cysteinyl-[prolipoprotein] + sn-glycerol 1-phosphate + H(+) [RHEA:56712]
